Bile acid biosynthesis in Ictalurus punctatus

Class: Lipid metabolism. Proteins placed by automatic annotation (unreviewed entries).

Member: cholesterol 7alpha-monooxygenase (EC 1.14.14.23). Genes: CYP7A1 (W5U8M4)
  cholesterol + reduced [NADPH--hemoprotein reductase] + O2 = 7alpha-hydroxycholesterol + oxidized [NADPH--hemoprotein reductase] + H2O + H(+) [RHEA:21812]
Other members. Genes: LOC108278029 (A0A2D0SWE4)
